Fpr2
Organism: Mus musculus (translated from human by orthology)
Evidence: text mining, prediction, high-throughput screens or automatic expansion of pathway diagrams; not curated as such by hand
Identifier: O88536
Protein name: Formyl peptide receptor 2

Text-mined or predicted regulation:
Bhlha15 (Class A basic helix-loop-helix protein 15) induces transcription of Fpr2 [ExTRI; PMID 20038531]
Crebzf (CREB/ATF bZIP transcription factor) induces transcription of Fpr2 [ExTRI; PMID 12514243]
Tal1 (T-cell acute lymphocytic leukemia protein 1 homolog) induces transcription of Fpr2 [ExTRI; PMID 16007160]
Transcription factors without a cited paper, each regulates transcription of Fpr2: Cebpa, Ctcf, Egr1 [PAZAR, DoRothEA confidence D]; Spi1 [ARACNe-GTEx, PAZAR, DoRothEA confidence D]